tRNA modification in Immundisolibacter cernigliae TR3.2

Genome GCF_001697225.1 (Gammaproteobacteria); 36 of 67 orthologous groups present.

- DusA, tRNA-dihydrouridine synthase (COG0042; EC 1.3.1.91): PG2T_RS01185 (WP_075968115.1, 342 aa)
- MiaA, tRNA A37 N6-isopentenylltransferase MiaA (COG0324; EC 2.5.1.75): PG2T_RS07625 (WP_068803930.1, 309 aa)
- MiaB, tRNA A37 methylthiotransferase MiaB (COG0621; EC 2.8.4.3): PG2T_RS02545 (WP_068807617.1, 448 aa), PG2T_RS08915 (WP_068804342.1, 442 aa)
- TsaB, tRNA A37 threonylcarbamoyladenosine modification protein TsaB (COG1214): PG2T_RS01900 (WP_068802575.1, 223 aa)
- TsaC, tRNA A37 threonylcarbamoyladenosine synthetase subunit TsaC/SUA5/YrdC (COG0009; EC 2.7.7.87): PG2T_RS03565 (WP_068802860.1, 317 aa), PG2T_RS10840 (WP_068805190.1, 205 aa)
- TsaD, tRNA A37 threonylcarbamoyltransferase TsaD (COG0533; EC 2.3.1.234): PG2T_RS13475 (WP_068806576.1, 344 aa)
- TsaE, tRNA A37 threonylcarbamoyladenosine biosynthesis protein TsaE (COG0802): PG2T_RS10980 (WP_068805245.1, 151 aa)
- Bud32, tRNA A37 threonylcarbamoyltransferase component Bud32 (COG3642): PG2T_RS09965 (WP_145931064.1, 261 aa)
- TrmB, tRNA G46 N7-methylase TrmB (COG0220; EC 2.1.1.33): PG2T_RS05175 (WP_068803186.1, 232 aa)
- TrmD, tRNA G37 N-methylase TrmD (COG0336; EC 2.1.1.228): PG2T_RS10190 (WP_068804866.1, 257 aa)
- MnmA, tRNA U34 2-thiouridine synthase MnmA/TrmU, contains the PP-loop ATPase domain (COG0482; EC 2.8.1.13): PG2T_RS11540 (WP_068805551.1, 347 aa), PG2T_RS13005 (WP_068806333.1, 383 aa)
- MnmE, tRNA U34 5-carboxymethylaminomethyl modifying GTPase MnmE/TrmE (COG0486): PG2T_RS09435 (WP_257756407.1, 458 aa)
- MnmG, tRNA U34 5-carboxymethylaminomethyl modifying enzyme MnmG/GidA (COG0445): PG2T_RS02550 (WP_068802683.1, 629 aa)
- PcnB, tRNA nucleotidyltransferase/poly(A) polymerase (COG0617; EC 2.7.7.72): PG2T_RS00360 (WP_202816381.1, 279 aa), PG2T_RS09515 (WP_068804541.1, 442 aa), PG2T_RS10665 (WP_068805091.1, 413 aa)
- QueA, S-adenosylmethionine:tRNA-ribosyltransferase-isomerase (queuine synthetase) (COG0809; EC 2.4.99.17): PG2T_RS08175 (WP_068804101.1, 348 aa)
- QueC, 7-cyano-7-deazaguanine synthase (queuosine biosynthesis) (COG0603; EC 6.3.4.20): PG2T_RS11460 (WP_068805524.1, 229 aa)
- QueE, 7-carboxy-7-deazaguanine synthase NrdG/QueE (COG0602; EC:4.3.99.3): PG2T_RS11455 (WP_068805520.1, 226 aa)
- QueFC, NADPH-dependent 7-cyano-7-deazaguanine reductase QueF, C-terminal domain (COG0780; EC 1.7.1.13): PG2T_RS01565 (WP_068802517.1, 139 aa)
- QueG, Epoxyqueuosine reductase QueG (queuosine biosynthesis) (COG1600; EC 1.17.99.6): PG2T_RS07645 (WP_068803936.1, 357 aa)
- SpoU, tRNA G18 (ribose-2'-O)-methylase SpoU (COG0566; EC 2.1.1.34): PG2T_RS07575 (WP_068803915.1, 252 aa)
- TadA, tRNA(Arg) A34 adenosine deaminase TadA (COG0590; EC 3.5.4.33): PG2T_RS02170 (WP_068802617.1, 162 aa)
- RluF, tRNA(Tyr)-35 pseudouridylate synthase RluF (COG1187): PG2T_RS05490 (WP_068803281.1, 269 aa), PG2T_RS07955 (WP_236953225.1, 213 aa)
- Tgt, Queuine/archaeosine tRNA-ribosyltransferase (COG0343; EC 2.4.2.29): PG2T_RS08170 (WP_236953226.1, 373 aa)
- TilS, tRNA(Ile)-lysidine synthase TilS/MesJ or tRNA-C32 2-thiocytidine synthase TtcA (COG0037; EC 6.3.4.19;EC 2.8.1.-): PG2T_RS13505 (WP_068806593.1, 271 aa), PG2T_RS13795 (WP_083214952.1, 434 aa)
- Trm7, tRNA-C32/G34 (ribose-2'-O)-methylase Trm7 (COG0293; EC 2.1.1.205): PG2T_RS03350 (WP_068802826.1, 208 aa)
- TrmA, tRNA/tmRNA/rRNA uracil-C5-methylase, TrmA/RlmC/RlmD family (COG2265; EC 2.1.1.35;EC 2.1.1.189;EC 2.1.1.190): PG2T_RS03575 (WP_075968129.1, 447 aa)
- TrmJ, tRNA-C32,U32 (ribose-2'-O)-methylase TrmJ or a related methyltransferase (COG0565; EC 2.1.1.200): PG2T_RS14290 (WP_068806976.1, 247 aa)
- Dcm, tRNA-C38 C5-methylase DNMT2/TRDMT1 (COG0270; EC 2.1.1.204): PG2T_RS06475 (WP_236953306.1, 456 aa)
- CmoB, tRNA-U34 carboxymethyltransferase CmoB (COG0500; EC 2.5.1.-): PG2T_RS14245 (WP_068806958.1, 229 aa)
- CmoM, tRNA-U34 5-carboxymethoxyuridine methylase CmoM (COG2227; EC:2.1.1.-): PG2T_RS02465 (WP_068802671.1, 235 aa), PG2T_RS04740 (WP_068803065.1, 233 aa), PG2T_RS12210 (WP_068805907.1, 210 aa), PG2T_RS13665 (WP_068806680.1, 199 aa)
- TapT, tRNA-U47 aminocarboxypropyltransferase TapT (COG1187; EC:2.5.1.25): PG2T_RS05490 (WP_068803281.1, 269 aa), PG2T_RS07955 (WP_236953225.1, 213 aa)
- TrmL, tRNA(Leu) C34 or U34 (ribose-2'-O)-methylase TrmL, contains SPOUT domain (COG0219; EC 2.1.1.207): PG2T_RS02875 (WP_068802742.1, 156 aa)
- TrmN6, tRNA1(Val) A37 N6-methylase TrmN6 (COG4123; EC 2.1.1.223): PG2T_RS06605 (WP_068803646.1, 369 aa)
- TrmR, tRNA 5-hydroxyU34 O-methylase TrmR/YrrM (COG4122; EC 2.1.1.-): PG2T_RS11025 (WP_068805269.1, 198 aa)
- TruA, tRNA-U38,U39,U40 pseudouridine synthase TruA (COG0101; EC 5.4.99.12): PG2T_RS09275 (WP_068804463.1, 258 aa)
- TruB, tRNA-U55 pseudouridine synthase TruB (COG0130; EC 5.4.99.25): PG2T_RS12455 (WP_068806036.1, 312 aa)
Not found in this genome: MiaE (COG4445), TcdA (COG1179), Pcc1 (COG2892), Trm11 (COG1041), MnmC (COG4121), QueD (COG0720), CCA1 (COG1746), Cgi121 (COG1617), Gcd14 (COG2519), Pus10 (COG1258), SEN2 (COG1676), SelU (COG2603), Tan1 (COG1818), Thg1 (COG4021), TiaS (COG1571), TmcA (COG1444), TmcAL (COG1323), Trl1 (COG5324), Trm4 (COG0144), Trm5 (COG2520), TrmFO (COG1206), TrmK (COG2384), TrmO (COG1720), TrmY (COG1901), Trm1 (COG1867), Trm10 (COG2419), Trm14 (COG0116), TruD (COG0585), Tyw1 (COG0731), Tyw3 (COG1590),  (COG2117)
